Hedgehog signaling pathway - fly - Balaenoptera musculus (blue whale)
KEGG pathway bmus04341
Organism: Balaenoptera musculus (blue whale) (Eukaryotes > Animals > Mammals > Artiodactyla)
Genes are placed on KEGG's reference pathway by orthology. The organism may not use every step.
Class: Environmental Information Processing > Signal transduction

[Interactions and regulation (reference wiring, genes placed by orthology)]
  PTCH1 inhibits SMO.
  SMURF1/SMURF2 activates PTCH1.
  STK36 inhibits SUFU.
  GRK5/GRK6/GRK4 activates SMO by phosphorylation.
  PRKACA/PRKACB activates SMO by phosphorylation.
  CSNK1A1 group (CSNK1A1, CSNK1G1, CSNK1G3, CSNK1G2, 118901666 [CSNK1E]) activates SMO by phosphorylation.

[Genes]
  GSK3B (118894954): glycogen synthase kinase-3 beta isoform X1 [K03083; EC 2.7.11.26]
  118881395: S-phase kinase-associated protein 1-like [K03094]
  SKP1 (118892103): S-phase kinase-associated protein 1 [K03094]
  118899610: S-phase kinase-associated protein 1-like [K03094]
  CUL1 (118900747): cullin-1 [K03347]
  118900952: cullin-1-like [K03347]
  BTRC (118882761): F-box/WD repeat-containing protein 1A isoform X1 [K03362]
  FBXW11 (118892058): F-box/WD repeat-containing protein 11 isoform X1 [K03362]
  118888805: E3 ubiquitin-protein ligase RBX1-like [K03868; EC 2.3.2.32]
  RBX1 (118902305): E3 ubiquitin-protein ligase RBX1 [K03868; EC 2.3.2.32]
  CUL3 (118897849): cullin-3 isoform X1 [K03869]
  PRKACA (118892306): cAMP-dependent protein kinase catalytic subunit alpha [K04345; EC 2.7.11.11]
  PRKACB (118903730): cAMP-dependent protein kinase catalytic subunit beta isoform X1 [K04345; EC 2.7.11.11]
  BMP4 (118891260): LOW QUALITY PROTEIN: bone morphogenetic protein 4 [K04662]
  SMURF1 (118880533): E3 ubiquitin-protein ligase SMURF1 isoform X1 [K04678; EC 2.3.2.26]
  SMURF2 (118886505): E3 ubiquitin-protein ligase SMURF2 [K04678; EC 2.3.2.26]
  PTCH1 (118897335): patched 1 [K06225]
  SMO (118901173): smoothened homolog isoform X1 [K06226]
  STK36 (118898289): serine/threonine-protein kinase 36 isoform X1 [K06228; EC 2.7.11.1]
  SUFU (118882650): suppressor of fused homolog isoform X1 [K06229]
  GRK5 (118882721): G protein-coupled receptor kinase 5 isoform X1 [K08291; EC 2.7.11.16]
  GRK6 (118892251): G protein-coupled receptor kinase 6 isoform X1 [K08291; EC 2.7.11.16]
  GRK4 (118895252): G protein-coupled receptor kinase 4 isoform X1 [K08291; EC 2.7.11.16]
  CSNK1A1 (118892082): casein kinase I isoform X1 [K08957; EC 2.7.11.1]
  CSNK1G1 (118889647): casein kinase I isoform X1 [K08958; EC 2.7.11.1]
  CSNK1G3 (118892422): casein kinase I isoform X1 [K08958; EC 2.7.11.1]
  CSNK1G2 (118892446): casein kinase I isoform X1 [K08958; EC 2.7.11.1]
  118901666: casein kinase I isoform X1 [K08960; EC 2.7.11.1]
  EN1 (118897744): homeobox protein engrailed [K09319]
  EN2 (118900434): homeobox protein engrailed [K09319]
  SPOP (118886720): speckle-type POZ protein [K10523]
  SPOPL (118898242): speckle-type POZ protein-like isoform X1 [K10523]
  HHAT (118906847): protein-cysteine N-palmitoyltransferase HHAT [K24678; EC 2.3.1.-]
  DISP1 (118893616): protein dispatched homolog 1 isoform X1 [K24680]
